Organism: Picathartes gymnocephalus. Proteins placed by automatic annotation (unreviewed entries).

Member: aldose 1-epimerase (EC 5.1.3.3). Genes: Galm (PICGYM_R13328, A0A851B9P2)
  alpha-D-glucose = beta-D-glucose [RHEA:10264]
  alpha-D-galactose = beta-D-galactose [RHEA:28675]
Member: hexokinase (EC 2.7.1.1); glucokinase (EC 2.7.1.2). Genes: Hk1 (PICGYM_R04548, A0A851AU31), Hk2 (PICGYM_R04637, A0A851BJJ6)
  D-glucose + ATP = D-glucose 6-phosphate + ADP + H(+) [RHEA:17825]
  a D-hexose + ATP = a D-hexose 6-phosphate + ADP + H(+) [RHEA:22740]
  D-fructose + ATP = D-fructose 6-phosphate + ADP + H(+) [RHEA:16125]
Member: hexokinase (EC 2.7.1.1); glucokinase (EC 2.7.1.2). Genes: Hk3 (PICGYM_R11502, A0A851BEF0), Gck (PICGYM_R11830, A0A851BR77)
  D-glucose + ATP = D-glucose 6-phosphate + ADP + H(+) [RHEA:17825]
  a D-hexose + ATP = a D-hexose 6-phosphate + ADP + H(+) [RHEA:22740]
  D-fructose + ATP = D-fructose 6-phosphate + ADP + H(+) [RHEA:16125]
  D-mannose + ATP = D-mannose 6-phosphate + ADP + H(+) [RHEA:11028]

Pathway: hexose metabolism (carbohydrate metabolism) in Picathartes gymnocephalus.
